Protein homeostasis > protein quality control > ER Quality Control (ERQC) machinery > BiP chaperone system > ERdj3B-BiP-SDF2 chaperone complex > chaperone component BiP
Elaeis guineensis, MapMan bin assignment (PLAZA 5.0)

Identifier: 19.1.1.2.1.1
Parent bin: Protein homeostasis > protein quality control > ER Quality Control (ERQC) machinery > BiP chaperone system > ERdj3B-BiP-SDF2 chaperone complex

Genes assigned to this bin (4):
- p5.00_sc00009_p0136
- p5.00_sc00039_p0067
- p5.00_sc00104_p0053
- p5.00_sc00105_p0002
